# primary immunodeficiency pathway

Organism: Mus musculus
Source: Rat Genome Database Pathway Ontology annotations
Evidence codes: IEA electronic annotation

Primary immunodeficiency groups disorders that result from the immune system malfunctioning that affect both cell-mediated and humoral immunity pathways.

Genes annotated directly: IEA from KEGG (34):
- Icos (inducible T cell co-stimulator)
- Btk (Bruton agammaglobulinemia tyrosine kinase)
- Rfxank (regulatory factor X-associated ankyrin-containing protein)
- Tnfrsf13c (tumor necrosis factor receptor superfamily, member 13c)
- Cd3d (CD3 antigen, delta polypeptide)
- Cd3e (CD3 antigen, epsilon polypeptide)
- Cd79a (CD79A antigen (immunoglobulin-associated alpha))
- Il2rg (interleukin 2 receptor, gamma chain)
- Rfxap (regulatory factor X-associated protein)
- Rfx5 (regulatory factor X, 5 (influences HLA class II expression))
- Rag1 (recombination activating 1)
- Ung (uracil DNA glycosylase)
- Blnk (B cell linker)
- Cd8a (CD8 subunit alpha)
- Jak3 (Janus kinase 3)
- Aicda (activation-induced cytidine deaminase)
- Il7r (interleukin 7 receptor)
- Tnfrsf13b (tumor necrosis factor receptor superfamily, member 13b)
- Ada (adenosine deaminase)
- Tap1 (transporter 1, ATP-binding cassette, sub-family B (MDR/TAP))
- Tap2 (transporter 2, ATP-binding cassette, sub-family B (MDR/TAP))
- Ciita (class II transactivator)
- Lck (lck proto-oncogene, Src family tyrosine kinase)
- Cd40 (CD40 antigen)
- Rag2 (recombination activating gene 2)
- Cd4 (CD4 antigen)
- Cd8b1 (CD8 subunit beta 1)
- Aire (autoimmune regulator)
- Dclre1c (DNA cross-link repair 1C)
- Ikbkg (inhibitor of kappaB kinase gamma)
- Ptprc (protein tyrosine phosphatase receptor type C)
- Cd19 (CD19 antigen)
- Zap70 (zeta-chain (TCR) associated protein kinase)
- Cd40lg (CD40 ligand)

Identifier: PW:0001027
Synonyms: primary immunodeficiency disease pathway
Parent terms: is a immune system disease pathway
